Organism: Miscanthus sinensis
Source: MapMan bin assignment (PLAZA 5.0)

Genes assigned to this bin (4):
Misin02G371000, Misin03G369500, Misin01G377800, Misin04G405200

MapMan bin: Cell cycle organisation > DNA replication > initiation > replicated DNA checkpoint protein (TopBP1)
Identifier: 13.2.2.4
Parent bin: Cell cycle organisation > DNA replication > initiation
